Membrane bioenergetics in Nocardia vinacea NBRC 16497
Subsystem of EMBL GEMs Nocardia vinacea NBRC 16497, a genome-scale metabolic model of Nocardia vinacea NBRC 16497. It holds 3 reactions and 3 genes.
The model file names no subsystems; reactions are grouped by the subsystem or pathway that their identifiers have in BiGG, VMH, KEGG or MetaCyc, so a group may be only a fragment of its pathway.

1. FMN reductase  NADPH dependent (FMNRy)
   FMN + H+ + Nicotinamide adenine dinucleotide phosphate - reduced => Nicotinamide adenine dinucleotide phosphate + Flavin mononucleotide reduced  (cytosol)

2. Menauinol oxidase  72 protons (CYTB_B3)
   4 H+ [cytosol] + 0.5 O2 [cytosol] + Menaquinol 7 [cytosol] => H2O [cytosol] + 4 H+ [extracellular space] + Menaquinone 7 [cytosol]

3. NADH dehydrogenase  Menaquinone 7  no proton (NADH4)
   H+ + Nicotinamide adenine dinucleotide - reduced + Menaquinone 7 => Nicotinamide adenine dinucleotide + Menaquinol 7  (cytosol)
   Genes: WP_040689311.1 or WP_040693830.1 or WP_040701576.1